Organism: Davidia involucrata
Source: MapMan bin assignment (PLAZA 5.0)

Genes assigned to this bin (8):
Dinv19384 Dinv22009 Dinv23425 Dinv24299 Dinv27007 Dinv27199 Dinv27968 Dinv38167

MapMan bin: Photosynthesis > photorespiration > serine hydroxymethyltransferase (SHM)
Identifier: 1.3.5
Parent bin: Photosynthesis > photorespiration
